Pathway: Sulfur relay system - Xanthomonas cucurbitae
KEGG pathway xcz04122
Organism: Xanthomonas cucurbitae (Prokaryotes > Bacteria > other Gammaproteobacteria > Xanthomonas)
Derived from the reference map by orthology, which does not show that the pathway is active here.
Only part of this genome's gene assignments is listed here.
Class: Genetic Information Processing > Folding, sorting and degradation

Interactions and regulation (reference wiring, genes placed by orthology):
moaD binds moeB.
moaD activates EBN15_04335 [MOCS2B].

Genes:
mnmA (EBN15_11535): tRNA 2-thiouridine(34) synthase MnmA [K00566; EC 2.8.1.13]
EBN15_06735: sulfurtransferase [K01011; EC 2.8.1.1, 2.8.1.2]
thiS (EBN15_14605): sulfur carrier protein [K03154]
EBN15_04335: molybdenum cofactor biosynthesis protein MoaE [K03635; EC 2.8.1.12]
moaD (EBN15_04330): sulfur-carrier protein [K03636]
moaC (EBN15_04325): cyclic pyranopterin monophosphate synthase MoaC [K03637; EC 4.6.1.17]
moaB (EBN15_03630): molybdenum cofactor biosynthesis protein B [K03638; EC 2.7.7.75]
moaA (EBN15_04320): GTP 3',8-cyclase MoaA [K03639; EC 4.1.99.22]
moeB (EBN15_11410): molybdopterin-synthase adenylyltransferase MoeB [K21147; EC 2.7.7.80, 2.7.7.-, 2.8.1.11, 2.8.1.-]
